Reactions with no subsystem in unclassified Gemmiger (metagenomic species pangenome msp_0418) (part 2 of 2)
Subsystem of Gut microbiome atlas model msp_0418, a genome-scale metabolic model of unclassified Gemmiger (metagenomic species pangenome msp_0418). It holds 395 reactions.

reaction | equation | compartment | EC | gene rule | PMID
citrate hydro-lyase | Citrate <=> Isocitrate | cytosol | 4.2.1.3 | - | -
Lactose 6-phosphate galactohydrolase | H2O + Lactose-6-phosphate => Phosphate + H+ + LACT | cytosol | 3.2.1.23 | - | -
Lactose galactohydrolase | H2O + LACT => D-Glucose + Galactose | cytosol | 3.2.1.108, 3.2.1.23 | - | -
Amylomaltase (maltohexaose) | Maltose + Maltohexaose <=> D-Glucose + Maltoheptaose | cytosol | 2.4.1.25 | - | -
Glucokinase | ATP + D-Glucose => ADP + beta-D-Glucose 6-phosphate | cytosol | 2.7.1.2 | - | -
beta-glucosidase (methyl-alpha-D-glucoside) | H2O + alpha-Methyl-D-glucoside <=> D-Glucose + Methanol | cytosol | 3.2.1.21 | - | -
beta-glucosidase | H2O + beta-Methylglucoside <=> D-Glucose + Methanol | cytosol | 3.2.1.21 | - | -
Protein-L-glutamate-O4-methyl-ester acylhydrolase | H2O + Protein glutamate methyl ester <=> H+ + Methanol + Protein glutamate | cytosol | 3.1.1.61 | - | -
S-Adenosyl-L-methionine:protein-L-glutamate O-methyltransferase | S-Adenosyl-L-methionine + Protein glutamate => S-Adenosyl-homocysteine + Protein glutamate methyl ester | cytosol | 2.1.1.80 | - | -
aldose-1-epimerase | beta D-Galactose <=> Galactose | cytosol | 5.1.3.3 | - | -
butanoate:NAD+ delta2-oxidoreductase | NADH + H+ + 2-Butenoate => NAD + Butyrate | cytosol | 1.3.1.31 | - | -
N-Acyl-O-acetylneuraminate O-acetylesterase | H2O + N-Acetyl-O-acetylneuraminate => Acetate + H+ + Neu5Ac | cytosol | 3.1.1.53 | - | -
O-Acetylhomoserine succinate-lyase (adding cysteine) | Selenocysteine + O-Acetylhomoserine <=> Acetate + H+ + Selenocystathionine | cytosol | 2.5.1.48 | - | -
Selenocystathionine Lysteine-lyase (deaminating) | H2O + Selenocystathionine <=> NH3 + 2-Oxobutyrate + Selenocysteine | cytosol | 4.4.1.1 | - | -
3-Hydroxy-2-methylpropanoate:NAD+ oxidoreductase | NADH + H+ + 3-Oxo-2-methylpropanoate => NAD + 3-Hydroxyisobutyrate | cytosol | 1.1.1.31, 1.1.1.35 | - | -
Pyrimidine-5'-nucleotide phosphoribo(deoxyribo)hydrolase | H2O + Pyrimidine 5'-nucleotide => 3 H+ + ribose-5-phosphate + Pyrimidine | cytosol | 3.2.2.10 | - | -
Shikimate:NADP+ 5-oxidoreductase | NADPH + H+ + 5-Dehydroshikimate => NADP + Shikimate | cytosol | 1.1.1.25 | - | -
O-Succinyl-L-homoserine succinate-lyase (adding cysteine) | Succinate + Cystathionine <=> L-Cysteine + O-Succinyl-L-homoserine | cytosol | 2.5.1.48, 4.2.99.9 | - | -
(R)-10-Hydroxystearate 10-hydro-lyase | H2O + Oleate => (R)-10-Hydroxystearate | cytosol | 4.2.1.53 | - | -
dTDPglucose 4-epimerase | dTDPglucose <=> dTDP-galactose | cytosol | 5.1.3.2 | - | -
2-Acetolactate methylmutase | 2-Oxo-3-hydroxyisovalerate => ALCTT | cytosol | 5.4.99.3, 1.1.1.86 | - | -
3'-Ribonucleotide phosphohydrolase | H2O + 3'-Ribonucleotide => Phosphate + H+ + Ribonucleoside | cytosol | 3.1.3.6 | - | -
(2R,3S)-2,3-dimethylmalate hydro-lyase (dimethylmaleate-forming) | (2R,3S)-2,3-Dimethylmalate <=> H2O + Dimethylmaleic acid | cytosol | 4.2.1.85 | - | -
Nucleoside-2',3'-cyclic-phosphate 3'-nucleotidohydrolase | H2O + 2',3'-Cyclic nucleotide => Nucleoside 3'-phosphate | cytosol | 3.1.4.16 | - | -
Galactosylglycerol galactohydrolase | H2O + Galactosylglycerol => Glycerol + Galactose | cytosol | 3.2.1.23 | - | -
(S,S)-Butane-2,3-diol:NAD+ oxidoreductase | NAD + (S,S)-2,3-Butanediol <=> NADH + H+ + (S)-Acetoin | cytosol | 1.1.1.76 | - | -
Digalactosylceramide galactohydrolase | H2O + Digalactosylceramide => Galactose + Cerebroside | cytosol | 3.2.1.22 | - | -
N-Acetylmuramoyl-Ala amidohydrolase | H2O + N-Acetylmuramoyl-Ala <=> L-Alanine + N-Acetyl-D-muramoate | cytosol | 3.5.1.28 | - | -
N-Acetylmuramoyl-Ala amidohydrolase | H2O + N-Acetylmuramoyl-Ala <=> L-Alanine + N-Acetylmuramate | cytosol | 3.5.1.28 | - | -
Trihexosylceramide N-acetylhexosaminohydrolase | H2O + Globoside => N-Acetyl-D-chondrosamine + Trihexosylceramide | cytosol | 3.2.1.52 | - | -
3-Phospho-D-erythronate hydro-lyase | 3-Phospho-D-erythronate <=> H2O + Phosphoenol-4-deoxy-3-tetrulosonate | cytosol | 4.2.1.11 | - | -
(S)-4-Amino-5-oxopentanoate:NADP+ 5-oxidoreductase | NADP + Phosphate + L-Glutamate1-semialdehyde <=> NADPH + L-Glutamyl 1-phosphate | cytosol | 1.2.1.41 | - | -
Glycodeoxycholate amidohydrolase | H2O + Glycodeoxycholate <=> Glycine + Deoxycholate | cytosol | 3.5.1.24 | - | -
Taurodeoxycholate amidohydrolase | H2O + Taurodeoxycholate <=> Taurine + Deoxycholate | cytosol | 3.5.1.24 | - | -
UDPgalactose:beta-D-galactosyl-1,4-N-acetyl-D-glucosamine | UDP-galactose + N-Acetyllactosamine <=> UDP + alpha-D-Galactosyl-1,3-beta-D-galactosyl-1,4-N-acetyl-D-glucosamine | cytosol | 2.4.1.87 | - | -
rxn03129 | FADH2 + 3alpha,7alpha-Dihydroxy-5beta-cholest-24-enoyl-CoA => FAD + 3alpha,7alpha-Dihydroxy-5beta-cholestanoyl-CoA | cytosol | 1.3.99.- | - | -
rxn03148 | FADH2 + 3alpha,7alpha,12alpha-Trihydroxy-5beta-cholest-24-enoyl-CoA => FAD + 3alpha,7alpha,12alpha-Trihydroxy-5beta-cholestanoyl-CoA | cytosol | 1.3.99.- | - | -
UDPgalactose:beta-D-galactosyl-beta-1,4-N-acetyl-D-glucosaminyl- | UDP-galactose + beta-D-Galactosyl-beta-1,4-N-acetyl-D-glucosaminylglycopeptide <=> UDP + alpha-D-Galactosyl-1,3-D-galactosylbeta-1,4-N-acetyglucosaminyl- glycopeptide | cytosol | 2.4.1.87 | - | -
ATP:L-methione S-adenosyltransferase | H2O + ATP + Selenomethionine <=> Phosphate + PPi + Se-Adenosylselenomethionine | cytosol | 2.5.1.6 | - | -
dTDP-6-deoxy-L-mannose:NADP+ 4-oxidoreductase | NADPH + H+ + GDP-4-oxo-L-rhamnose => NADP + GDP-L-rhamnose | cytosol | 1.1.1.133 | - | -
rxn03282 | NAD + 5beta-Cholestane-3alpha,7alpha,26-triol <=> NADH + H+ + 3alpha,7alpha-Dihydroxy-5beta-cholestan-26-al | cytosol | 1.1.1.1 | - | -
Bilirubin beta-diglucuronide glucuronosohydrolase | 2 H2O + 4 H+ + Bilirubin-bisglucuronoside => 2 Glucuronate + D-Urobilinogen | cytosol | 3.2.1.31 | - | -
Bilirubin beta-diglucuronide glucuronosohydrolase | 2 H2O + 6 H+ + Bilirubin-bisglucuronoside + Donor <=> 2 Glucuronate + D-Urobilinogen + Oxidized donor | cytosol | 1.-.-.-, 3.2.1.31 | - | -
Undecaprenyl-diphospho-N-acetylmuramoyl-(N-acetylglucosamine)- | ATP + NH3 + Undecaprenyl-diphospho-N-acetylmuramoyl--N-acetylglucosamine-L-ala-D-glu-meso-2-6-diaminopimeloyl-D-ala-D-ala => ADP + Phosphate + H+ + Undecaprenyl-diphospho-N-acetylmuramoyl-(N-acetylglucosamine)-L-alanyl-D-glutaminyl-meso-2,6-diaminopimeloyl-D-alanyl-D-alanine | cytosol | 6.3.1.2 | - | -
Gal-beta1->3GalNAc-beta1->4Gal-beta1->4Glc-beta1->1'Cer | H2O + GA1 => Galactose + GA2 | cytosol | 3.2.1.23 | - | -
beta-D-Galactosyl-1,4-beta-D-glucosylceramide | H2O + GA2 => N-Acetyl-D-chondrosamine + LacCer | cytosol | 3.2.1.52 | - | -
rxn03548 | trans-3-Chloro-2-propene-1-ol => 2 H+ + 3-Chloroallyl aldehyde | cytosol | 1.1.1.1 | - | -
rxn03549 | cis-3-Chloro-2-propene-1-ol => 2 H+ + 3-Chloroallyl aldehyde | cytosol | 1.1.1.1 | - | -
beta-D-Galactopyranosyl-(13)-N-acetyl-D-hexosamine:phosphate | Phosphate + H+ + Lacto-N-biose <=> N-Acetyl-D-glucosamine + D-Galactose 1-phosphate | cytosol | 2.4.1.211 | - | -
D-galactose 1-phosphatase | H2O + D-Galactose 1-phosphate => Phosphate + H+ + Galactose | cytosol | 3.1.3.10 | - | -
trans-hexaprenyltranstransferase | Isopentenyldiphosphate + all-trans-Hexaprenyl diphosphate => PPi + all-trans-Heptaprenyl diphosphate | cytosol | 2.5.1.30 | - | -
rxn04866 | NADPH + H+ + GDP-4-keto-6-L-deoxygalactose => NADP + GDP-L-fucose | cytosol | 1.1.1.271 | - | -
GDP-L-fucose:beta-D-galactosyl-R 2-fucosyltransferase | GDP-L-fucose + beta-D-Galactosyl-R <=> GDP + alpha-L-Fucosyl-1,2-beta-D-galactosyl-R | cytosol | 2.4.1.69 | - | -
di-trans,poly-cis-decaprenyl-diphosphate:isopentenyl-diphosphate | Isopentenyldiphosphate + all trans Decaprenyl diphosphate => PPi + Bactoprenyl diphosphate | cytosol | 2.5.1.31 | - | -
murein polymerizing transglycosylase 2 (three linked units) | Undecaprenyl-diphospho-N-acetylmuramoyl--N-acetylglucosamine-L-ala-D-glu-meso-2-6-diaminopimeloyl-D-ala-D-ala + two linked disacharide pentapeptide murein units (uncrosslinked, middle of chain) <=> Bactoprenyl diphosphate + three linked disacharide pentapeptide murein units (uncrosslinked, middle of chain) | cytosol | - | - | -
murein crosslinking transpeptidase 1A:(A2pm->D-ala) (periplasm) | three linked disacharide pentapeptide murein units (uncrosslinked, middle of chain) <=> 2 D-Alanine + three disacharide linked murein units (pentapeptide crosslinked tetrapeptide (A2pm->D-ala) tetrapeptide corsslinked tetrapeptide (A2pm->D-ala)) (middle of chain) | cytosol | - | - | -
murein D,D-carboxypeptidase (murein5px4p) (periplasm) | H2O + two disacharide linked murein units, pentapeptide crosslinked tetrapeptide (A2pm->D-ala) (middle of chain) <=> D-Alanine + two disacharide linked murein units, tetrapeptide corsslinked tetrapeptide (A2pm->D-ala) (middle of chain) | cytosol | 3.4.16.4 | - | -
murein D,D-carboxypeptidase (murein5px4px4p) (periplasm) | H2O + three disacharide linked murein units (pentapeptide crosslinked tetrapeptide (A2pm->D-ala) tetrapeptide corsslinked tetrapeptide (A2pm->D-ala)) (middle of chain) <=> D-Alanine + three disacharide linked murein units (tetrapeptide crosslinked tetrapeptide (A2pm->D-ala) & tetrapeptide corsslinked tetrapeptide (A2pm->D-ala)) (middle of chain) | cytosol | 3.4.16.4 | - | -
murein D,D-carboxypeptidase (murein5p5p) (periplasm) | H2O + two linked disacharide pentapeptide murein units (uncrosslinked, middle of chain) <=> D-Alanine + two linked disacharide pentapeptide and tetrapeptide murein units (uncrosslinked, middle of chain) | cytosol | 3.4.16.4 | - | -
murein D,D-carboxypeptidase (murein5p4p) (periplasm) | H2O + two linked disacharide pentapeptide and tetrapeptide murein units (uncrosslinked, middle of chain) <=> D-Alanine + two linked disacharide tetrapeptide murein units (uncrosslinked, middle of chain) | cytosol | 3.4.16.4 | - | -
murein D,D-carboxypeptidase (murein5p3p) (periplasm) | H2O + two linked disacharide pentapeptide and tripeptide murein units (uncrosslinked, middle of chain) <=> D-Alanine + two linked disacharide tetrapeptide and tripeptide murein units (uncrosslinked, middle of chain) | cytosol | 3.4.16.4 | - | -
murein L,D-carboxypeptidase (murein4p3p) (periplasm) | H2O + two linked disacharide tetrapeptide and tripeptide murein units (uncrosslinked, middle of chain) <=> D-Alanine + two linked disacharide tripeptide murein units (uncrosslinked, middle of chain) | cytosol | 3.4.17.13 | - | -
D-alanine-poly(phosphoribitol) ligase | 45 ATP + 45 D-Alanine + Prenol-45n teichoic acid => 45 PPi + 45 AMP + Prenol-45n teichoic acid-alanine substituted | cytosol | 6.1.1.13 | - | -
murein D,D-endopeptidase (murein5px4p) (periplasm) | H2O + two disacharide linked murein units, pentapeptide crosslinked tetrapeptide (A2pm->D-ala) (middle of chain) <=> two linked disacharide pentapeptide and tetrapeptide murein units (uncrosslinked, middle of chain) | cytosol | - | - | -
5'-ribonucleotide phosphohydrolase | H2O + 5'-Ribonucleotide => Phosphate + H+ + Ribonucleoside | cytosol | 3.1.3.5 | - | -
Chloride:hydrogen-peroxide oxidoreductase | H2O2 + 2 Cl- + 2 RH <=> 2 H2O + 2 RCl | cytosol | 1.11.1.10 | - | -
chloride:hydrogen-peroxide oxidoreductase | H2O2 + Cl- + RH <=> 2 H2O + RCl | cytosol | 1.11.1.10 | - | -
Dinucleotide nucleotidohydrolase | H2O + Dinucleotide => 2 Mononucleotide | cytosol | 3.6.1.9 | - | -
Acyl-CoA hydrolase | H2O + Acyl-CoA => CoA + Carboxylic acid + H+ | cytosol | 3.1.2.18, 3.1.2.19, 3.1.2.20 | - | -
3-Acylpyruvate acylhydrolase | H2O + 3-Acylpyruvate => Pyruvate + Carboxylic acid + H+ | cytosol | 3.7.1.5 | - | -
Secondary_alcohol:NAD+ oxidoreductase | NADH + H+ + Ketone => NAD + Secondary alcohol | cytosol | 1.1.1.1 | - | -
Orthophosphoric-monoester phosphohydrolase (alkaline optimum) | H2O + Phosphate monoester => Phosphate + Alcohol + H+ | cytosol | 3.1.3.1, 3.1.3.2 | - | -
Carboxylic-ester hydrolase | H2O + Carboxylic ester => Carboxylic acid + Alcohol + H+ | cytosol | 3.1.1.1 | - | -
Dethiobiotin:sulfur sulfurtransferase | 2 S-Adenosyl-L-methionine + S + Dethiobiotin => 2 L-Methionine + BIOT + 2 5'-Deoxyadenosine | cytosol | 2.8.1.6 | - | -
Formate acetyltransferase-glycine | S-Adenosyl-L-methionine + Dihydroflavodoxin + [Formate C-acetyltransferase]-glycine <=> L-Methionine + 5'-Deoxyadenosine + Flavodoxin semiquinone + [Formate C-acetyltransferase]-glycin-2-yl radical | cytosol | 1.97.1.4 | - | -
L-methionine:thioredoxin-disulfide S-oxidoreductase [L-methionine | H2O + L-Methionine + trdox <=> trdrd + L-Methionine (R)-S-oxide | cytosol | 1.8.4.14 | - | -
cysteine synthase (Thiosulfate) | H2S2O3 + O-Acetyl-L-serine + trdrd => Acetate + Sulfite + L-Cysteine + trdox | cytosol | 4.2.99.8, 2.5.1.47, 2.5.1.49 | - | -
2'-Deoxyribonucleoside triphosphate:oxydized-thioredoxin | Ribonucleoside triphosphate + trdrd => H2O + 2'-Deoxyribonucleoside triphosphate + trdox | cytosol | 1.17.4.2 | - | -
L-Histidinal:NAD+ oxidoreductase | 2 NADH + H+ + L-Histidine => H2O + 2 NAD + L-Histidinal | cytosol | 1.1.1.23 | - | -
(S)-2-Hydroxy-acid:oxygen 2-oxidoreductase | O2 + (S)-2-Hydroxyacid => H2O2 + 2-Oxo acid | cytosol | 1.1.3.15 | - | -
rxn05778 | NADH + NH3 + 2-Oxo acid => H2O + NAD + alpha-Amino acid | cytosol | 1.4.1.1, 1.4.1.2, 1.4.1.3, 1.4.1.4, 1.4.1.5, 1.4.1.7, 1.4.1.8, 1.4.1.9, 1.4.1.10, 1.4.1.12, 1.4.1.15, 1.4.1.19, 1.4.1.20 | - | -
rxn05779 | NADPH + NH3 + 2-Oxo acid => H2O + NADP + alpha-Amino acid | cytosol | 1.4.1.1, 1.4.1.2, 1.4.1.3, 1.4.1.4, 1.4.1.5, 1.4.1.7, 1.4.1.8, 1.4.1.9, 1.4.1.10, 1.4.1.12, 1.4.1.15, 1.4.1.19, 1.4.1.20 | - | -
triacylglycerol acylhydrolase | H2O + Triglyceride => Carboxylic acid + H+ + 1,2-Diacyl-sn-glycerol | cytosol | 3.1.1.3, 3.1.1.34, 3.1.1.79 | - | -
1,2-Diacyl-sn-glycerol acylhydrolase | H2O + 1,2-Diacyl-sn-glycerol => Carboxylic acid + H+ + 2-Glyceride | cytosol | 3.1.1.3 | - | -
1-Phosphatidyl-D-myo-inositol inositolphosphohydrolase | 1-Phosphatidyl-myo-inositol <=> D-myo-Inositol 1,2-cyclic phosphate + 1,2-Diacyl-sn-glycerol | cytosol | 4.6.1.13 | - | -
acyl-[acyl-carrier-protein]:NAD+ oxidoreductase | NADH + H+ + trans-2,3-Dehydroacyl-[acyl-carrier protein] => NAD + Acyl-[acyl-carrier protein] | cytosol | 1.3.1.9 | - | -
NADH:ubiquinone oxidoreductase | NADH + H+ + Q => NAD + QH2 | cytosol | 1.6.5.3 | - | -
ATP:protein-L-histidine N(pi)-phosphotransferase | ADP + H+ + Protein N-pros-phosphohistidine => ATP + Protein histidine | cytosol | 2.7.13.1 | - | -
UDPgalactose:beta-D-galactosyl-1,4-N-acetyl-D-glucosaminide | UDP-galactose + beta-D-Galactosyl-1,4-N-acetyl-D-glucosaminyl-R <=> UDP + alpha-D-Galactosyl-1,3-beta-D-galactosyl-1,4-N-acetyl-D- glucosaminyl-R | cytosol | 2.4.1.87 | - | -
rxn06285 | S-Adenosyl-L-methionine + DNA adenine => S-Adenosyl-homocysteine + H+ + DNA 6-methylaminopurine | cytosol | 2.1.1.72 | - | -
tRNA-uridine uracilmutase | tRNA uridine => tRNA pseudouridine | cytosol | 5.4.99.12 | - | -
alpha-L-fucoside fucohydrolase | H2O + alpha-L-Fucoside => Alcohol + L-Fucose | cytosol | 3.2.1.51 | - | -
(3R)-3-Hydroxyacyl-CoA hydro-lyase | (R)-3-Hydroxyacyl-CoA <=> H2O + cis-2,3-Dehydroacyl-CoA | cytosol | 4.2.1.17 | - | -
ADP-D-ribosyl-[dinitrogen reductase] ADPribosylhydrolase | H2O + ADP-D-ribosyl-[dinitrogen reductase] <=> ADP-D-ribose + [Dinitrogen reductase] | cytosol | 3.2.2.24 | - | -
tRNA-guanine:queuine tRNA-ribosyltransferase | Base Q + tRNA guanine => H+ + Guanine + tRNA queuine | cytosol | 2.4.2.29 | - | -
Monoamide of a dicarboxylic acid amidohydrolase | H2O + Monoamide of a dicarboxylic acid => NH3 + Dicarboxylate | cytosol | 3.5.1.3 | - | -
(S)-2-haloacid halidohydrolase | H2O + (S)-2-Haloacid <=> 2 H+ + Halide + (R)-2-Hydroxyacid | cytosol | 3.8.1.2, 3.8.1.10 | - | -
UDPglucose:poly(glycerol-phosphate) alpha-D-glucosyltransferase | UDP-glucose + (Glycerophosphate)n <=> UDP + alpha-D-Glucosylpoly(glycerol phosphate) | cytosol | 2.4.1.52 | - | -
S-(2-Hydroxyacyl)glutathione hydrolase | H2O + S-(2-Hydroxyacyl)glutathione => GSH + 2-Hydroxy carboxylate | cytosol | 3.1.2.6 | - | -
arsenate reductase | 2 GSH + 2 H+ + Arsenate <=> H2O + Oxidized glutathione + Arsenite | cytosol | 1.20.4.1 | - | -
glutathione:NAD+ oxidoreductase | NADH + H+ + Oxidized glutathione => NAD + 2 GSH | cytosol | 1.8.1.7 | - | -
Aminoacyl-tRNA aminoacylhydrolase | H2O + N-Substituted aminoacyl-tRNA => H+ + tRNA + N-Substituted amino acid | cytosol | 3.1.1.29 | - | -
Digalactosyl-diacylglycerol galactohydrolase | H2O + DGDG => Galactose + MGDG | cytosol | 3.2.1.22 | - | -
D-Galactosyl-N-acetyl-D-galactosaminyl-(N-acetylneuraminyl)-D- | H2O + GM1 => Galactose + GM2 | cytosol | 3.2.1.23 | - | -
Cyanoglycoside glucohydrolase | H2O + Cyanoglycoside => D-Glucose + Cyanohydrin | cytosol | 3.2.1.21 | - | -
rxn06889 | cis-3-Chloro-2-propene-1-ol => 2 H+ + cis-3-Chloroallyl aldehyde | cytosol | 1.1.1.1 | - | -
Formyl-L-methionyl peptide amidohydrolase | H2O + Formyl-L-methionyl peptide <=> Formate + H+ + Methionyl peptide | cytosol | 3.5.1.88 | - | -
rubredoxin:superoxide oxidoreductase | 2 H+ + O2- + Reduced rubredoxin <=> H2O2 + Oxidized rubredoxin | cytosol | 1.15.1.2 | - | -
rxn07056 | H2O + Amide => NH3 + Carboxylic acid | cytosol | 3.5.1.1, 3.5.1.2, 3.5.1.3, 3.5.1.4, 3.5.1.5, 3.5.1.6, 3.5.1.12, 3.5.1.19, 3.5.1.20, 3.5.1.29, 3.5.1.30, 3.5.1.35, 3.5.1.38, 3.5.1.42, 3.5.1.43, 3.5.1.44 | - | -
cis-stilbene-oxide hydrolase | H2O + cis-Stilbene oxide => (+)-(1R,2R)-1,2-Diphenylethane-1,2-diol | cytosol | 3.3.2.9 | - | -
rxn07846 | 2 GTP <=> 2 PPi + cdiGMP | cytosol | 4.6.1.- | - | -
3-oxoacyl-[acyl-carrier-protein] reductase (n-C12:1) | NADPH + H+ + 3-oxo-cis-dodec-5-enoyl-[acyl-carrier protein] => NADP + (R)-3-hydroxy-cis-dodec-5-enoyl-[acyl-carrier protein] | cytosol | 1.1.1.100 | - | -
3-oxoacyl-[acyl-carrier-protein] reductase (n-C14:1) | NADPH + H+ + 3-oxo-cis-myristol-7-eoyl-[acyl-carrier protein] => NADP + (R)-3-hydroxy-cis-myristol-7-eoyl-[acyl-carrier protein] | cytosol | 1.1.1.100 | - | -
3-oxoacyl-[acyl-carrier-protein] reductase (n-C16:1) | NADPH + H+ + 3-oxo-cis-palm-9-eoyl-[acyl-carrier protein] => NADP + (R)-3-hydroxy-cis-palm-9-eoyl-[acyl-carrier protein] | cytosol | 1.1.1.100 | - | -
3-oxoacyl-[acyl-carrier-protein] reductase (n-C18:0) | NADPH + H+ + 3-Oxooctadecanoyl-[acyl-carrier protein] => NADP + R-3-Hydroxyoctadecanoyl-acyl-carrierprotein- | cytosol | 1.1.1.100 | - | -
3-oxoacyl-[acyl-carrier-protein] reductase (n-C18:1) | NADPH + H+ + 3-oxo-cis-vacc-11-enoyl-[acyl-carrier protein] => NADP + (R)-3-hydroxy-cis-vacc-11-enoyl-[acyl-carrier protein] | cytosol | 1.1.1.100 | - | -
3-oxoacyl-[acyl-carrier-protein] reductase (n-C4:0) | NADPH + H+ + Acetoacetyl-ACP => NADP + (R)-3-Hydroxyacyl-[acyl-carrier protein] | cytosol | 1.1.1.100 | - | -
4-amino-2-methyl-5-phosphomethylpyrimidine synthetase | H2O + NAD + AIR => NADH + 2 Formate + 4 H+ + 4-Amino-5-phosphomethyl-2-methylpyrimidine | cytosol | - | - | -
Biotin synthase | S-Adenosyl-L-methionine + S + Dethiobiotin => L-Methionine + H+ + BIOT + 5'-Deoxyadenosine | cytosol | 2.8.1.6 | - | -
enoyl-[acyl-carrier-protein] reductase (NADH) (n-C12:1) | NADH + H+ + trans-3-cis-5-dodecenoyl-[acyl-carrier protein] => NAD + cis-dodec-5-enoyl-[acyl-carrier protein] | cytosol | 1.3.1.9 | - | -
enoyl-[acyl-carrier-protein] reductase (NADH) (n-C14:1) | NADH + H+ + trans-3-cis-7-myristoleoyl-[acyl-carrier protein] => NAD + Tetradecenoyl-ACP | cytosol | 1.3.1.9 | - | -
fatty-acyl-ACP hydrolase | H2O + Tetradecenoyl-ACP => H+ + ACP + tetradecenoate | cytosol | 3.1.2.14 | - | -
enoyl-[acyl-carrier-protein] reductase (NADH) (n-C16:1) | NADH + H+ + trans-3-cis-9-palmitoleoyl-[acyl-carrier protein] => NAD + Hexadecenoyl-ACP | cytosol | 1.3.1.9 | - | -
fatty-acyl-ACP hydrolase | H2O + Hexadecenoyl-ACP => H+ + ACP + hexadecenoate | cytosol | 3.1.2.14 | - | -
enoyl-[acyl-carrier-protein] reductase (NADH) (n-C18:0) | NADH + H+ + trans-octadec-2-enoyl-[acyl-carrier protein] => NAD + Octadecanoyl-ACP | cytosol | 1.3.1.9 | - | -
enoyl-[acyl-carrier-protein] reductase (NADH) (n-C18:1) | NADH + H+ + trans-3-cis-11-vacceoyl-[acyl-carrier protein] => NAD + Octadecenoyl-ACP | cytosol | 1.3.1.9 | - | -
fatty-acyl-ACP hydrolase | H2O + Octadecenoyl-ACP => H+ + ACP + octadecenoate | cytosol | 3.1.2.14 | - | -
3-hydroxyacyl-CoA dehydratase (3-hydroxyoctadecanoyl-CoA) | H2O + (2E)-Octadecenoyl-CoA => (S)-3-Hydroxyoctadecanoyl-CoA | cytosol | 4.2.1.17 | - | -
Glycerophosphodiester phosphodiesterase (Glycerophosphoserine) | H2O + Glycerophosphoserine => L-Serine + Glycerol-3-phosphate | cytosol | 3.1.4.46 | - | -
2,3-Dihydroxybenzoate:L-serine ligase | ATP + L-Serine + 2,3-Dihydroxybenzoate => ADP + Phosphate + H+ + 2,3-Dihydroxy-N-benzoyl-L-serine | cytosol | 6.3.2.14 | - | -
2,3-Dihydroxybenzoate:L-serine ligase | ATP + L-Serine + 2,3-Dihydroxybenzoate => PPi + AMP + 2,3-Dihydroxy-N-benzoyl-L-serine | cytosol | 6.3.2.14 | - | -
Glycerophosphodiester phosphodiesterase (Glycerophosphoglycerol) | H2O + Glycerophosphoglycerol => Glycerol-3-phosphate + Glycerol | cytosol | 3.1.4.46 | - | -
heptosyltransferase IV (LPS core synthesis) | ADP-L-glycero-D-manno-heptose + glucosyl-glucosyl-galactosyl-glucosyl-inner core oligosaccharide lipid A <=> ADP + core oligosaccharide lipid A | cytosol | 2.4.1.56 | - | -
Lysyl-tRNA synthetase | ATP + L-Lysine + H+ + tRNA(Lys) => PPi + AMP + L-Lysine-tRNA (Lys) | cytosol | 6.1.1.6 | - | -
murein L,D-carboxypeptidase (murein5px4p) (periplasm) | H2O + two disacharide linked murein units, pentapeptide crosslinked tetrapeptide (A2pm->D-ala) (middle of chain) <=> Ala-Ala + two disacharide linked murein units, tripeptide crosslinked tetrapeptide (A2pm->D-ala) (middle of chain) | cytosol | 3.4.17.13 | - | -
murein L,D-carboxypeptidase (murein5p5p) (periplasm) | H2O + two linked disacharide pentapeptide murein units (uncrosslinked, middle of chain) <=> Ala-Ala + two linked disacharide pentapeptide and tripeptide murein units (uncrosslinked, middle of chain) | cytosol | 3.4.17.13 | - | -
5'-nucleotidase (dIMP) | H2O + dIMP => Phosphate + H+ + Deoxyinosine | cytosol | 3.1.3.5 | - | -
Nucleoside triphosphate tripolyhydrolase | H2O + GTP => H+ + Guanosine + Triphosphate | cytosol | 3.1.5.1 | - | -
polyphosphate kinase | ATP + Phosphate + H+ <=> ADP + PPi | cytosol | 2.7.4.1 | - | -
UDP-N-acetyl-D-glucosamine pyrophosphohydrolase (periplasm) | H2O + UDP-N-acetylglucosamine => UMP + N-Acetyl-D-glucosamine1-phosphate | cytosol | 3.6.1.45 | - | -
N-acetyl-D-glucosamine 1-phosphatase (periplasm) | H2O + N-Acetyl-D-glucosamine1-phosphate => Phosphate + H+ + N-Acetyl-D-glucosamine | cytosol | 3.1.3.10 | - | -
UDPgalactose pyrophosphohydrolase | H2O + UDP-galactose => UMP + D-Galactose 1-phosphate | cytosol | 3.6.1.45 | - | -
UDP-D-glucuronate pyrophosphohydrolase (periplasm) | H2O + UDPglucuronate => UMP + D-Glucuronate 1-phosphate | cytosol | 3.6.1.45 | - | -
1,4-alpha-glucan branching enzyme | Amylose <=> Glycogen | cytosol | 2.4.1.18 | - | -
cpd00155 phosphorylase | Phosphate + H+ + Glycogen <=> Glucose-1-phosphate + glycogen(n-1) | cytosol | 2.4.1.1 | - | -
glycogen phosphorylase | Phosphate + H+ + branching glycogen <=> Glucose-1-phosphate + glycogen(n-1)branch | cytosol | 2.4.1.1 | - | -
glycogen synthase (ADPGlc) | ADPglucose + glycogen(n-1) <=> ADP + Glycogen | cytosol | 2.4.1.21 | - | -
1,4-alpha-glucan branching enzyme (glycogen -> bglycogen) | Glycogen <=> branching glycogen | cytosol | 2.4.1.18 | - | -
glycogen synthase (UDPGlc) | UDP-glucose + glycogen(n-1) <=> UDP + Glycogen | cytosol | 2.4.1.11 | - | -
glutamate-5-semialdehyde dehydrogenase | NADH + L-Glutamyl 5-phosphate <=> NAD + Phosphate + L-Glutamate5-semialdehyde | cytosol | 1.2.1.41 | - | -
fatty-acyl-ACP hydrolase | H2O + Octadecynoyl-ACP => H+ + ACP + octadecynoate | cytosol | 3.1.2.14 | - | -
3-hydroxyacyl-CoA dehydratase (3-hydroxyhexacosyl-CoA), peroxisomal | H2O + trans-Hexacos-2-enoyl-CoA <=> (S)-3-Hydroxyhexacosyl-CoA | cytosol | 4.2.1.17 | - | -
Glycolipid 1,3-alpha-D-mannosyltransferase, Golgi apparatus | GDP-mannose + Man-beta1->4GlcNAc-beta1->4GlcNAc-PP-Dol <=> GDP + alpha-D-mannosyl-beta-D-mannosyl-diacylchitobiosyldiphosphodolichol | cytosol | 2.4.1.132 | - | -
biotin synthase | S + Dethiobiotin => 2 H+ + BIOT | cytosol | 2.8.1.6 | - | -
cytosine 5-methyltransferase | S-Adenosyl-L-methionine + Cytosine => S-Adenosyl-homocysteine + H+ + 5-Methylcytosine | cytosol | 2.1.1.37 | - | -
dihydroxy-acid dehydratase (2,3-dihydroxy-3-methylpentanoate) | 2,3-Dihydroxy-3-methylvalerate => H2O + (R)-2-Oxo-3-methylpentanoate | cytosol | 4.2.1.9 | - | -
alpha-amylase | Starch <=> Dextrin | cytosol | 3.2.1.1 | - | -
alpha-N-arabinofuranosidase | 2 H2O + Arabinan <=> 3 L-Arabinose | cytosol | 3.2.1.55 | - | -
xylan 1,4-beta-xylosidase | H2O + 1,4-beta-D-Xylan <=> Xylose | cytosol | 3.2.1.37 | - | -
dCMP deaminase (CMP) | H2O + CMP + H+ => NH3 + UMP | cytosol | 3.5.4.12 | - | -
NAD kinase (GTP) | NAD + GTP => NADP + GDP | cytosol | 2.7.1.23 | - | -
NAD kinase (dGTP) | NAD + dGTP => NADP + dGDP | cytosol | 2.7.1.23 | - | -
NAD kinase (dTTP) | NAD + TTP => NADP + dTDP | cytosol | 2.7.1.23 | - | -
cob(I)alamin adenosyltransferase | H2O + ATP + Cbl <=> Phosphate + PPi + Calomide | cytosol | 2.5.1.17 | - | -
Phosphatidylglycerol phosphate phosphatase (Ecoli) | H2O + Phosphatidylglycerophosphate => Phosphate + H+ + Phospatidylglycerol (Ecoli) | cytosol | 3.1.3.27 | - | -
CDP-glycerol:poly(glycerophosphate) glycerophosphotransferase | 45 CDPglycerol + N-Acetyl-beta-D-mannosaminyl-1,4-N-acetyl-D- glucosaminyldiphosphoundecaprenol => 45 CMP + Prenol-45n teichoic acid | cytosol | 2.7.8.12 | - | -
Poly(glycerol-phosphate) alpha-glucosyltransferase | 45 UDP-glucose + Prenol-45n teichoic acid => 45 UDP + Prenol-45n teichoic acid-glucose substituted | cytosol | 2.4.1.52 | - | -
palmitoyl-lipoteichoic acid synthesis (n=24), linked, unsubstituted | 24 CDPglycerol + Diglucosyl-1,2 dipalmitoylglycerol => 24 CMP + Palmitoyllipoteichoic acid (n=24), linked, unsubstituted | cytosol | 2.7.8.12 | - | -
palmitoyl-lipoteichoic acid synthesis (n=24), linked, glucose substituted | 24 UDP-glucose + Palmitoyllipoteichoic acid (n=24), linked, unsubstituted => 24 UDP + Palmitoyllipoteichoic acid (n=24), linked, glucose substituted | cytosol | 2.4.1.52 | - | -
myristoyl-lipoteichoic acid synthesis (n=24), linked, unsubstituted | 24 CDPglycerol + Diglucosyl-1,2 dimyristoylglycerol => 24 CMP + Myristoyllipoteichoic acid (n=24), linked, unsubstituted | cytosol | 2.7.8.12 | - | -
myristoyl-lipoteichoic acid synthesis (n=24), linked, glucose substituted | 24 UDP-glucose + Myristoyllipoteichoic acid (n=24), linked, unsubstituted => 24 UDP + Myristoyllipoteichoic acid (n=24), linked, glucose substituted | cytosol | 2.4.1.52 | - | -
stearoyl-lipoteichoic acid synthesis (n=24), linked, unsubstituted | 24 CDPglycerol + Diglucosyl-1,2 distearoylglycerol => 24 CMP + Stearoyllipoteichoic acid (n=24), linked, unsubstituted | cytosol | 2.7.8.12 | - | -
stearoyl-lipoteichoic acid synthesis (n=24), linked, glucose substituted | 24 UDP-glucose + Stearoyllipoteichoic acid (n=24), linked, unsubstituted => 24 UDP + Stearoyllipoteichoic acid (n=24), linked, glucose substituted | cytosol | 2.4.1.52 | - | -
isoheptadecanoyl-lipoteichoic acid synthesis (n=24), linked, unsubstituted | 24 CDPglycerol + Diglucosyl-1,2 diisoheptadecanoylglycerol => 24 CMP + Isoheptadecanoyllipoteichoic acid (n=24), linked, unsubstituted | cytosol | 2.7.8.12 | - | -
isoheptadecanoyl-lipoteichoic acid synthesis (n=24), linked, glucose substituted | 24 UDP-glucose + Isoheptadecanoyllipoteichoic acid (n=24), linked, unsubstituted => 24 UDP + Isoheptadecanoyllipoteichoic acid (n=24), linked, glucose substituted | cytosol | 2.4.1.52 | - | -
anteisoheptadecanoyl-lipoteichoic acid synthesis (n=24), linked, unsubstituted | 24 CDPglycerol + Diglucosyl-1,2 dianteisoheptadecanoylglycerol => 24 CMP + Anteisoheptadecanoyllipoteichoic acid (n=24), linked, unsubstituted | cytosol | 2.7.8.12 | - | -
anteisoheptadecanoyl-lipoteichoic acid synthesis (n=24), linked, glucose substituted | 24 UDP-glucose + Anteisoheptadecanoyllipoteichoic acid (n=24), linked, unsubstituted => 24 UDP + Anteisoheptadecanoyllipoteichoic acid (n=24), linked, glucose substituted | cytosol | 2.4.1.52 | - | -
isotetradecanoyl-lipoteichoic acid synthesis (n=24), linked, unsubstituted | 24 CDPglycerol + Diglucosyl-1,2 diisotetradecanoylglycerol => 24 CMP + Isotetradecanoyllipoteichoic acid (n=24), linked, unsubstituted | cytosol | 2.7.8.12 | - | -
isotetradecanoyl-lipoteichoic acid synthesis (n=24), linked, glucose substituted | 24 UDP-glucose + Isotetradecanoyllipoteichoic acid (n=24), linked, unsubstituted => 24 UDP + Isotetradecanoyllipoteichoic acid (n=24), linked, glucose substituted | cytosol | 2.4.1.52 | - | -
isopentadecanoyl-lipoteichoic acid synthesis (n=24), linked, unsubstituted | 24 CDPglycerol + Diglucosyl-1,2 diisopentadecanoylglycerol => 24 CMP + Isopentadecanoyllipoteichoic acid (n=24), linked, unsubstituted | cytosol | 2.7.8.12 | - | -
isopentadecanoyl-lipoteichoic acid synthesis (n=24), linked, glucose substituted | 24 UDP-glucose + Isopentadecanoyllipoteichoic acid (n=24), linked, unsubstituted => 24 UDP + Isopentadecanoyllipoteichoic acid (n=24), linked, glucose substituted | cytosol | 2.4.1.52 | - | -
anteisopentadecanoyl-lipoteichoic acid synthesis (n=24), linked, unsubstituted | 24 CDPglycerol + Diglucosyl-1,2 dianteisopentadecanoylglycerol => 24 CMP + Anteisopentadecanoyllipoteichoic acid (n=24), linked, unsubstituted | cytosol | 2.7.8.12 | - | -
anteisopentadecanoyl-lipoteichoic acid synthesis (n=24), linked, glucose substituted | 24 UDP-glucose + Anteisopentadecanoyllipoteichoic acid (n=24), linked, unsubstituted => 24 UDP + Anteisopentadecanoyllipoteichoic acid (n=24), linked, glucose substituted | cytosol | 2.4.1.52 | - | -
isohexadecanoyl-lipoteichoic acid synthesis (n=24), linked, unsubstituted | 24 CDPglycerol + Diglucosyl-1,2 diisohexadecanoylglycerol => 24 CMP + Isohexadecanoyllipoteichoic acid (n=24), linked, unsubstituted | cytosol | 2.7.8.12 | - | -
isohexadecanoyl-lipoteichoic acid synthesis (n=24), linked, glucose substituted | 24 UDP-glucose + Isohexadecanoyllipoteichoic acid (n=24), linked, unsubstituted => 24 UDP + Isohexadecanoyllipoteichoic acid (n=24), linked, glucose substituted | cytosol | 2.4.1.52 | - | -
Ferrochelatase | Protoporphyrin + Iron(II) mycobactin T <=> Heme + 2 H+ + mycobactin T | cytosol | - | - | -
ferrochelatase | Fe2+ + Protoporphyrin <=> Heme + 2 H+ | cytosol | - | - | -
Mycobactin Fe transfer | Iron(II) mycobactin T <=> Fe2+ + mycobactin T | cytosol | - | - | -
S-Adenosyl-L-methionine:tRNA (guanine-N1-)-methyltransferase | S-Adenosyl-L-methionine + tRNA guanine => S-Adenosyl-homocysteine + H+ + tRNA containing N1-methylguanine | cytosol | 2.1.1.31 | - | -
S-Adenosyl-L-methionine:tRNA (guanine-N7-)-methyltransferase | S-Adenosyl-L-methionine + tRNA guanine => S-Adenosyl-homocysteine + tRNA containing N7-methylguanine | cytosol | 2.1.1.33 | - | -
D-threonine acetaldehyde-lyase (glycine-forming) | D-Threonine => Glycine + Acetaldehyde | cytosol | 4.1.2.42 | - | -
rxn11730 | D-Allothreonine => Glycine + Acetaldehyde | cytosol | 4.1.2.42 | - | -
adenine phosphoribosyltransferase | PPi + AICAR <=> PRPP + C04051 | cytosol | 2.4.2.7 | - | -
3-Hydroxybutyryl-CoA-hydratase | H2O + Crotonyl-CoA <=> 3-Hydroxybutyryl-CoA | cytosol | - | - | -
3-Hydroxybutyryl-CoA-reductase | NAD + 3-Hydroxybutyryl-CoA <=> NADH + H+ + Acetoacetyl-CoA | cytosol | - | - | -
ferredoxin-NADP reductase | NADP + H+ + ferrodoxin (reduced form 4:2) <=> NADPH + ferrodoxin (oxidized form 4:2) | cytosol | 1.18.1.2 | - | -
proline oxidase | L-Proline + Ubiquinone-8 => H+ + 1-Pyrroline-5-carboxylate + Ubiquinol-8 | cytosol | 1.5.1.2 | - | -
Spermidine dehydrogenase | 4-Aminobutanal + 1,3-Propanediamine + FADH2 => H2O + FAD + Spermidine | cytosol | - | - | -
Peptidoglycan subunit synthesis | 2 Undecaprenyl-diphospho-N-acetylmuramoyl--N-acetylglucosamine-L-ala-D-glu-meso-2-6-diaminopimeloyl-D-ala-D-ala => 2 H+ + 2 Bactoprenyl diphosphate + two linked disacharide pentapeptide murein units (uncrosslinked, middle of chain) | cytosol | - | - | -
[enzyme]-S-sulfanylcysteine:tRNA-uridine sulfurtransferase(ATP-hydrolysing) | ATP + tRNA uridine + C15812 <=> PPi + AMP + C15811 + tRNA containing s2U | cytosol | 2.8.1.4 | - | -
ATP:[protein]-L-tyrosine O-phosphotransferase (receptor-type) | ATP + Protein tyrosine => ADP + Protein tyrosine phosphate | cytosol | 2.7.10.1, 2.7.10.2, 2.7.12.1, 2.7.12.2 | - | -
Protein-tyrosine-phosphate phosphohydrolase | H2O + Protein tyrosine phosphate => Phosphate + H+ + Protein tyrosine | cytosol | 3.1.3.48 | - | -
Dolichyl-phosphate-D-mannose:protein O-D-mannosyltransferase | Dolichyl phosphate + O-D-Mannosylprotein => H+ + Protein + Dolichyl phosphate D-mannose | cytosol | 2.4.1.109 | - | -
Dolichyl-phosphate-D-mannose:protein O-D-mannosyltransferase | Protein serine + Dolichyl phosphate D-mannose <=> Dolichyl phosphate + O-D-Mannosylprotein | cytosol | 2.4.1.109 | - | -
indolepyruvate ferredoxin oxidoreductase (hydroxyphenylpyvurate) | CoA + p-hydroxyphenylpyruvate + 2 ferredoxin (oxidized) 2[4Fe-4S] <=> CO2 + H+ + 4-Hydroxyphenylacetyl-CoA + 2 ferredoxin (reduced) 2[4Fe-4S] | cytosol | - | - | -
Ech Hydrogenase | ferredoxin (reduced) 2[4Fe-4S] <=> ferredoxin (oxidized) 2[4Fe-4S] | cytosol | - | - | -